Basal transcription factors - Hemiscyllium ocellatum (epaulette shark)
KEGG pathway hoc03022
Organism: Hemiscyllium ocellatum (epaulette shark) (Eukaryotes > Animals > other Vertebrates > Cartilaginous fishes)
Projected from a reference pathway through KEGG orthologs, so not all of it need apply to this organism.
Class: Genetic Information Processing > Transcription

## Genes
  cdk7 (132827050): cyclin-dependent kinase 7 [K02202; EC 2.7.11.22, 2.7.11.23]
  132817899: TATA-box-binding protein-like [K03120]
  tbpl1 (132831977): TATA box-binding protein-like 1 [K03120]
  tbp (132833775): TATA-box-binding protein [K03120]
  132830462: general transcription factor II-I-like isoform X1 [K03121]
  gtf2a1 (132818420): transcription initiation factor IIA subunit 1 isoform X1 [K03122]
  gtf2a2 (132834783): transcription initiation factor IIA subunit 2 [K03123]
  gtf2b (132818843): transcription initiation factor IIB [K03124]
  taf1 (132820522): transcription initiation factor TFIID subunit 1 isoform X1 [K03125; EC 2.3.1.48, 2.7.11.1]
  taf12 (132829912): transcription initiation factor TFIID subunit 12 isoform X1 [K03126]
  taf13 (132820795): transcription initiation factor TFIID subunit 13 [K03127]
  taf2 (132811674): transcription initiation factor TFIID subunit 2 isoform X1 [K03128]
  132815118: transcription initiation factor TFIID subunit 4-like isoform X1 [K03129]
  132822783: transcription initiation factor TFIID subunit 4-like [K03129]
  132823623: transcription initiation factor TFIID subunit 4-like isoform X1 [K03129]
  taf5l (132819505): TAF5-like RNA polymerase II p300/CBP-associated factor-associated factor 65 kDa subunit 5L isoform X1 [K03130]
  taf5 (132826332): transcription initiation factor TFIID subunit 5 [K03130]
  taf6 (132835131): transcription initiation factor TFIID subunit 6 isoform X1 [K03131]
  taf6l (132836324): TAF6-like RNA polymerase II p300/CBP-associated factor-associated factor 65 kDa subunit 6L isoform X1 [K03131]
  taf7 (132820183): transcription initiation factor TFIID subunit 7 [K03132]
  taf10 (132833727): transcription initiation factor TFIID subunit 10 [K03134]
  taf11 (132828217): transcription initiation factor TFIID subunit 11 isoform X1 [K03135]
  132814359: general transcription factor IIE subunit 1-like [K03136]
  gtf2e1 (132821090): general transcription factor IIE subunit 1 [K03136]
  gtf2e2 (132833325): transcription initiation factor IIE subunit beta [K03137]
  gtf2f1 (132836033): general transcription factor IIF subunit 1 [K03138]
  gtf2f2a (132820954): general transcription factor IIF subunit 2 [K03139; EC 5.6.2.-]
  gtf2h1 (132824171): general transcription factor IIH subunit 1 [K03141]
  gtf2h2 (132827257): general transcription factor IIH subunit 2 isoform X1 [K03142]
  gtf2h3 (132826997): general transcription factor IIH subunit 3 isoform X1 [K03143]
  ccnh (132827447): cyclin-H [K06634]
  mnat1 (132817965): CDK-activating kinase assembly factor MAT1 isoform X1 [K10842]
  ercc3 (132817694): general transcription and DNA repair factor IIH helicase subunit XPB [K10843; EC 5.6.2.4]
  ercc2 (132836805): general transcription and DNA repair factor IIH helicase subunit XPD isoform X1 [K10844; EC 5.6.2.3]
  gtf2h5 (132819464): general transcription factor IIH subunit 5 [K10845]
  taf9 (132820213): transcription initiation factor TFIID subunit 9 [K14535]
  taf8 (132828161): transcription initiation factor TFIID subunit 8 [K14649]
  taf3 (132826651): transcription initiation factor TFIID subunit 3 isoform X1 [K14650]
  132830368: TATA-binding protein-associated factor 2N-like isoform X1 [K14651]
